# Plant hormone signal transduction - Prosopis cineraria
KEGG pathway pcin04075
Organism: Prosopis cineraria (Eukaryotes > Plants > Eudicots > Pea family)
Projected from a reference pathway through KEGG orthologs, so not all of it need apply to this organism.
Class: Environmental Information Processing > Signal transduction

Interactions and regulation (reference wiring, genes placed by orthology)
  Indole-3-acetate is linked to 129305314 [TIR1] group (129305314 [TIR1], 129306191 [TIR1], 129315002 [TIR1], 129306102 [AFB2_3], 129313623 [AFB2_3]) and the complex of 129321887 [TMK] group (129321887 [TMK], 129309153 [TMK], 129318085 [TMK], 129313752 [TMK], 129316536 [TMK], 129303062 [TMK], 129311412 [TMK], 129321905 [TMK]) + 129305088 [ABP] (relation type not given).
  129305314 [TIR1] group inhibits 129291250 [IAA] group (129291250 [IAA], 129291264 [IAA], 129291477 [IAA], 129305302 [IAA], 129291688 [IAA], 129292412 [IAA], 129306729 [IAA], 129319318 [IAA], 129319377 [IAA], 129293741 [IAA], 129307450 [IAA], 129320271 [IAA], 129320359 [IAA], 129320510 [IAA], 129294746 [IAA], 129308592 [IAA], 129308697 [IAA], 129296014 [IAA], 129309764 [IAA], 129322656 [IAA], 129310444 [IAA], 129323118 [IAA], 129311343 [IAA], 129300110 [IAA], 129300276 [IAA], 129287660 [IAA], 129288787 [IAA], 129288804 [IAA], 129288966 [IAA], 129289423 [IAA], 129289613 [IAA], 129303823 [IAA], 129290225 [IAA], 129304830 [IAA]) by ubiquitination.
  129291250 [IAA] group dissociates from 129291168 [ARF] group (129291168 [ARF], 129306445 [ARF], 129306739 [ARF], 129308420 [ARF], 129322853 [ARF], 129299052 [ARF], 129285757 [ARF], 129299897 [ARF], 129294313 [ARF], 129313702 [ARF], 129302950 [ARF], 129318722 [ARF], 129315817 [ARF], 129308728 [ARF], 129302400 [ARF], 129306072 [ARF], 129285780 [ARF]).
  129291168 [ARF] group induces expression of 129291250 [IAA] group, 129305308 [GH3] group (129305308 [GH3], 129293292 [GH3], 129310481 [GH3], 129284534 [GH3], 129300248 [GH3], 129312602 [GH3], 129312612 [GH3], 129313765 [GH3], 129315222 [GH3], 129315289 [GH3], 129315841 [GH3]) and 129305041 [SAUR] group (129305041 [SAUR], 129292767 [SAUR], 129306816 [SAUR], 129319033 [SAUR], 129293871 [SAUR], 129293885 [SAUR], 129307322 [SAUR], 129320012 [SAUR], 129294713 [SAUR], 129320904 [SAUR], 129321777 [SAUR], 129296447 [SAUR], 129309536 [SAUR], 129296917 [SAUR], 129297619 [SAUR], 129310006 [SAUR], 129322973 [SAUR], 129298719 [SAUR], 129298763 [SAUR], 129285174 [SAUR], 129285336 [SAUR], 129299176 [SAUR], 129299351 [SAUR], 129285492 [SAUR], 129285493 [SAUR], 129285692 [SAUR], 129285693 [SAUR], 129285821 [SAUR], 129286066 [SAUR], 129300024 [SAUR], 129286650 [SAUR], 129286727 [SAUR], 129286728 [SAUR], 129287262 [SAUR], 129287622 [SAUR], 129302581 [SAUR], 129314251 [SAUR], 129314414 [SAUR], 129314531 [SAUR], 129314532 [SAUR], 129314549 [SAUR], 129288882 [SAUR], 129314885 [SAUR], 129290119 [SAUR], 129303910 [SAUR], 129290933 [SAUR], 129316276 [SAUR], 129293390 [SAUR], 129286196 [SAUR]).
  129321887 [TMK] group activates 129291110 [PMA1] group (129291110 [PMA1], 129320000 [PMA1], 129320145 [PMA1], 129320421 [PMA1], 129294367 [PMA1], 129295440 [PMA1], 129308571 [PMA1], 129308713 [PMA1], 129296940 [PMA1], 129287667 [PMA1], 129288204 [PMA1], 129302302 [PMA1], 129289578 [PMA1], 129290276 [PMA1]), 129291250 [IAA] group and 129289612 [MKK4_5]/129290451 [MKK4_5] by phosphorylation.
  129321887 [TMK] group inhibits 129321274 [TAA1] group (129321274 [TAA1], 129309710 [TAA1], 129322406 [TAA1], 129323101 [TAA1], 129290257 [TAA1]) and 129318460 [PP2C] group (129318460 [PP2C], 129320003 [PP2C], 129320649 [PP2C], 129309577 [PP2C], 129311887 [PP2C], 129303364 [PP2C], 129315008 [PP2C], 129304024 [PP2C], 129304113 [PP2C]) by phosphorylation.
  129289612 [MKK4_5]/129290451 [MKK4_5] activates 129313466 [MPK3]/129315037 [MPK6] by phosphorylation.
  Zeatin/N6-(Delta2-Isopentenyl)-adenine/Dihydrozeatin is linked to 129318102 [AHK2_3_4]/129308406 [AHK2_3_4]/129311256 [AHK2_3_4] (relation type not given).
  129318102 [AHK2_3_4]/129308406 [AHK2_3_4]/129311256 [AHK2_3_4] activates 129291878 [AHP] group (129291878 [AHP], 129293394 [AHP], 129294704 [AHP], 129309177 [AHP], 129299383 [AHP], 129287530 [AHP], 129315452 [AHP], 129289290 [AHP], 129290270 [AHP]) by phosphorylation.
  129291878 [AHP] group activates 129318312 [ARR-B] group (129318312 [ARR-B], 129320381 [ARR-B], 129307963 [ARR-B], 129303182 [ARR-B]) by phosphorylation.
  129318312 [ARR-B] group induces expression of 129319414 [ARR-A] group (129319414 [ARR-A], 129307394 [ARR-A], 129320493 [ARR-A], 129294158 [ARR-A], 129309101 [ARR-A], 129311608 [ARR-A], 129301609 [ARR-A], 129313435 [ARR-A], 129313538 [ARR-A], 129315315 [ARR-A], 129303510 [ARR-A]).
  Gibberellin A1/Gibberellin A4 is linked to 129291441 [GID1] group (129291441 [GID1], 129306381 [GID1], 129306992 [GID1], 129289266 [GID1]) (relation type not given).
  129291441 [GID1] group activates 129308247 [DELLA] group (129308247 [DELLA], 129298406 [DELLA], 129311219 [DELLA], 129303886 [DELLA]).
  129308247 [DELLA] group dissociates from 129297869 [PIF] group (129297869 [PIF], 129304242 [PIF], 129317257 [PIF], 129288775 [PIF3]).
  129298360 [GID2]/129300581 [GID2]/129302141 [GID2] inhibits 129308247 [DELLA] group by ubiquitination.
  Abscisate is linked to 129306854 [PYL] group (129306854 [PYL], 129318990 [PYL], 129294140 [PYL], 129322844 [PYL], 129311710 [PYL], 129301199 [PYL], 129288269 [PYL], 129288708 [PYL], 129303395 [PYL], 129289791 [PYL], 129303896 [PYL]) (relation type not given).
  129306854 [PYL] group inhibits 129318460 [PP2C] group.
  129318460 [PP2C] group inhibits 129293266 [SNRK2] group (129293266 [SNRK2], 129307177 [SNRK2], 129320194 [SNRK2], 129320428 [SNRK2], 129294433 [SNRK2], 129308730 [SNRK2], 129309160 [SNRK2], 129296377 [SNRK2], 129322341 [SNRK2], 129284522 [SNRK2], 129285457 [SNRK2], 129285862 [SNRK2], 129300923 [SNRK2]) by dephosphorylation.
  129293266 [SNRK2] group activates 129306310 [ABF] group (129306310 [ABF], 129318444 [ABF], 129306449 [ABF], 129294469 [ABF], 129294811 [ABF], 129295644 [ABF], 129321335 [ABF], 129285303 [ABF], 129312161 [ABF], 129286644 [ABF], 129301744 [ABF], 129314785 [ABF], 129303450 [ABF], 129304002 [ABF], 129290879 [ABF], 129304432 [ABF], 129316838 [ABF]).
  Ethylene is linked to 129318128 [ETR] group (129318128 [ETR], 129306207 [ETR], 129320473 [ETR], 129308787 [ETR], 129321458 [ETR], 129300742 [ETR], 129315495 [ETR]) (relation type not given).
  129318128 [ETR] group activates 129306128 [CTR1]/129313481 [CTR1]/129313921 [CTR1].
  129306128 [CTR1]/129313481 [CTR1]/129313921 [CTR1] indirectly inhibits 129289612 [MKK4_5]/129290451 [MKK4_5].
  129289612 [MKK4_5]/129290451 [MKK4_5] activates 129315037 [MPK6] by phosphorylation.
  129315037 [MPK6] indirectly activates 129309050 [EIN2].
  129309050 [EIN2] activates 129318193 [EIN3] group (129318193 [EIN3], 129318197 [EIN3], 129320699 [EIN3], 129300210 [EIN3], 129315418 [EIN3]).
  129318193 [EIN3] group activates 129307027 [ERF1] group (129307027 [ERF1], 129307794 [ERF1], 129321648 [ERF1], 129322730 [ERF1], 129309841 [ERF1], 129298287 [ERF1]).
  129294374 [EBF1_2] group (129294374 [EBF1_2], 129320941 [EBF1_2], 129309380 [EBF1_2], 129303131 [EBF1_2]) inhibits 129318193 [EIN3] group by ubiquitination.
  Brassinolide is linked to 129320170 [BRI1]/129309282 [BRI1] (relation type not given).
  The complex of 129320170 [BRI1]/129309282 [BRI1] + 129305971 [BAK1] group (129305971 [BAK1], 129305972 [BAK1], 129306333 [BAK1], 129306335 [BAK1], 129285651 [BAK1]) activates 129321443 [BSK] group (129321443 [BSK], 129322169 [BSK], 129310767 [BSK], 129285468 [BSK], 129303280 [BSK], 129289617 [BSK], 129290625 [BSK]) by phosphorylation.
  The complex of 129320170 [BRI1]/129309282 [BRI1] + 129305971 [BAK1] group dissociates from 129318657 [BKI1]/129302163 [BKI1].
  (-)-Jasmonoyl-L-isoleucine is linked to 129294427 [COI-1]/129303103 [COI-1] (relation type not given).
  129294427 [COI-1]/129303103 [COI-1] inhibits 129291777 [JAZ] group (129291777 [JAZ], 129308423 [JAZ], 129296376 [JAZ], 129309471 [JAZ], 129297689 [JAZ], 129310341 [JAZ], 129322915 [JAZ], 129298401 [JAZ], 129312123 [JAZ], 129285872 [JAZ], 129289517 [JAZ]) by ubiquitination.
  129291777 [JAZ] group dissociates from 129322686 [MYC2].
  129305748 [ASK6_7_9] group (129305748 [ASK6_7_9], 129298563 [ASK6_7_9], 129299263 [ASK6_7_9], 129312961 [ASK6_7_9], 129315770 [ASK6_7_9]) inhibits 129319055 [BZR1_2]/129284543 [BZR1_2] by phosphorylation.
  129319055 [BZR1_2]/129284543 [BZR1_2] induces expression of 129299826 [TCH4] group (129299826 [TCH4], 129299827 [TCH4], 129299828 [TCH4], 129299829 [TCH4], 129320506 [TCH4], 129320507 [TCH4], 129320509 [TCH4], 129320511 [TCH4]) and 129293620 [CYCD3] group (129293620 [CYCD3], 129310295 [CYCD3], 129322862 [CYCD3], 129286600 [CYCD3], 129303495 [CYCD3]).
  Salicylate is linked to 129304954 [NPR1] group (129304954 [NPR1], 129318170 [NPR1], 129319845 [NPR1], 129299597 [NPR1], 129285649 [NPR1], 129288962 [NPR1]) (relation type not given).
  129304954 [NPR1] group activates 129319896 [TGA] group (129319896 [TGA], 129307170 [TGA], 129294315 [TGA], 129308670 [TGA], 129322550 [TGA], 129310589 [TGA], 129299181 [TGA], 129299292 [TGA], 129313724 [TGA], 129315237 [TGA], 129315577 [TGA], 129316847 [TGA]).
  129319896 [TGA] group induces expression of 129305091 [PR1] group (129305091 [PR1], 129305378 [PR1], 129306707 [PR1], 129296206 [PR1], 129296208 [PR1], 129297261 [PR1], 129297262 [PR1], 129284805 [PR1], 129284807 [PR1], 129299366 [PR1], 129299367 [PR1], 129286739 [PR1], 129286743 [PR1], 129286796 [PR1], 129287098 [PR1], 129287124 [PR1], 129287130 [PR1], 129287155 [PR1], 129304827 [PR1]).
  129321222 [PSK] group (129321222 [PSK], 129321252 [PSK], 129312175 [PSK], 129295452 [PSK], 129310948 [PSK], 129321400 [PSK]) activates the complex of 129313447 [PSKR2] + 129305971 [BAK1] group + 129317898 [CALM] group (129317898 [CALM], 129319189 [CALM], 129319677 [CALM], 129307359 [CALM], 129295638 [CALM], 129309588 [CALM], 129322510 [CALM], 129309846 [CALM], 129299167 [CALM], 129303186 [CALM], 129289762 [CALM], 129304445 [CALM]).
  129313447 [PSKR2] activates 129291309 [CPK] group (129291309 [CPK], 129305848 [CPK], 129318353 [CPK], 129318567 [CPK], 129292812 [CPK], 129293568 [CPK], 129320281 [CPK], 129320487 [CPK], 129308516 [CPK], 129296072 [CPK], 129296943 [CPK], 129310128 [CPK], 129298047 [CPK], 129311099 [CPK], 129284627 [CPK], 129285024 [CPK], 129285976 [CPK], 129286554 [CPK], 129312145 [CPK], 129313102 [CPK], 129313387 [CPK], 129302782 [CPK], 129288573 [CPK], 129303011 [CPK], 129315098 [CPK], 129303936 [CPK], 129290742 [CPK], 129304448 [CPK], 129304560 [CPK], 129311088 [CPK], 129299760 [CPK], 129301468 [CPK], 129290802 [CPK], 129303626 [CPK], 129293649 [CPK], 129292705 [CPK], 129295585 [CPK]).
  129313447 [PSKR2] activates 129320557 [CNGC17] via 3',5'-Cyclic GMP.
  129291309 [CPK] group activates 129292782 [glnA] group (129292782 [glnA], 129295483 [glnA], 129309070 [glnA], 129297846 [glnA], 129303149 [glnA], 129315802 [glnA]) by phosphorylation.
  129320557 [CNGC17] is linked to Potassium cation (relation type not given).
  129320557 [CNGC17] activates 129317898 [CALM] group via Calcium cation.
  129317898 [CALM] group activates 129305949 [YUCCA] group (129305949 [YUCCA], 129292742 [YUCCA], 129294100 [YUCCA], 129307215 [YUCCA], 129294723 [YUCCA], 129294743 [YUCCA], 129308991 [YUCCA], 129308992 [YUCCA], 129310148 [YUCCA], 129298489 [YUCCA], 129298486 [YUCCA], 129298490 [YUCCA], 129299012 [YUCCA], 129312572 [YUCCA], 129301299 [YUCCA], 129301814 [YUCCA], 129289530 [YUCCA]).
  The complex of 129313447 [PSKR2] + 129305971 [BAK1] group binds 129291110 [PMA1] group.
  129291110 [PMA1] group is linked to H+ (relation type not given).

Genes
  129291226: auxin transporter-like protein 4 [K13946]
  129292232: auxin transporter-like protein 5 [K13946]
  129294448: auxin transporter-like protein 3 [K13946]
  129294653: auxin transporter-like protein 1 [K13946]
  129284988: auxin transporter-like protein 5 [K13946]
  129288408: auxin transporter-like protein 2 [K13946]
  129303612: auxin transporter-like protein 1 [K13946]
  129291250: auxin-induced protein AUX22-like [K14484]
  129291264: auxin-responsive protein IAA27-like isoform X1 [K14484]
  129291477: auxin-responsive protein IAA1-like [K14484]
  129305302: auxin-responsive protein IAA11-like [K14484]
  129291688: auxin-responsive protein IAA20-like [K14484]
  129292412: auxin-responsive protein IAA27-like [K14484]
  129306729: auxin-induced protein 22D-like [K14484]
  129319318: auxin-responsive protein IAA14-like [K14484]
  129319377: auxin-responsive protein IAA20-like isoform X1 [K14484]
  129293741: auxin-responsive protein IAA27-like [K14484]
  129307450: auxin-induced protein AUX28-like [K14484]
  129320271: auxin-induced protein AUX28-like [K14484]
  129320359: auxin-induced protein 22B-like [K14484]
  129320510: auxin-responsive protein IAA16 isoform X1 [K14484]
  129294746: auxin-responsive protein IAA8-like [K14484]
  129308592: auxin-responsive protein IAA11-like isoform X1 [K14484]
  129308697: auxin-responsive protein IAA13-like isoform X1 [K14484]
  129296014: auxin-responsive protein IAA27-like [K14484]
  129309764: auxin-responsive protein IAA31-like isoform X1 [K14484]
  129322656: auxin-responsive protein IAA9-like [K14484]
  129310444: auxin-responsive protein IAA32-like isoform X1 [K14484]
  129323118: auxin-induced protein 22D-like [K14484]
  129311343: auxin-responsive protein IAA9-like isoform X1 [K14484]
  129300110: auxin-responsive protein IAA9-like [K14484]
  129300276: auxin-responsive protein IAA20-like isoform X1 [K14484]
  129287660: LOW QUALITY PROTEIN: auxin-responsive protein IAA27-like [K14484]
  129288787: auxin-responsive protein IAA17-like isoform X1 [K14484]
  129288804: auxin-responsive protein IAA17-like isoform X1 [K14484]
  129288966: auxin-induced protein AUX22-like [K14484]
  129289423: auxin-induced protein 22A-like [K14484]
  129289613: LOW QUALITY PROTEIN: auxin-responsive protein IAA26-like [K14484]
  129303823: auxin-responsive protein IAA31 [K14484]
  129290225: auxin-responsive protein IAA26-like isoform X1 [K14484]
  129304830: auxin-responsive protein IAA20-like [K14484]
  129305314: protein TRANSPORT INHIBITOR RESPONSE 1-like [K14485]
  129306191: transport inhibitor response 1-like protein Os04g0395600 [K14485]
  129315002: protein TRANSPORT INHIBITOR RESPONSE 1-like [K14485]
  129306102: protein AUXIN SIGNALING F-BOX 2 [K27740]
  129313623: protein AUXIN SIGNALING F-BOX 2-like [K27740]
  129291168: auxin response factor 18-like isoform X1 [K14486]
  129306445: LOW QUALITY PROTEIN: auxin response factor 1-like [K14486]
  129306739: LOW QUALITY PROTEIN: auxin response factor 3-like [K14486]
  129308420: LOW QUALITY PROTEIN: auxin response factor 19 [K14486]
  129322853: auxin response factor 9 [K14486]
  129299052: auxin response factor 1-like [K14486]
  129285757: auxin response factor 1-like [K14486]
  129299897: auxin response factor 5 [K14486]
  129294313: auxin response factor 17-like [K14486]
  129313702: auxin response factor 18 [K14486]
  129302950: auxin response factor 6-like isoform X1 [K14486]
  129318722: auxin response factor 8-like [K14486]
  129315817: auxin response factor 4-like [K14486]
  129308728: auxin response factor 2B [K14486]
  129302400: auxin response factor 8-like [K14486]
  129306072: auxin response factor 6-like [K14486]
  129285780: auxin response factor 6 isoform X1 [K14486]
  129305308: probable indole-3-acetic acid-amido synthetase GH3.6 [K14487]
  129293292: probable indole-3-acetic acid-amido synthetase GH3.1 [K14487]
  129310481: probable indole-3-acetic acid-amido synthetase GH3.1 [K14487]
  129284534: probable indole-3-acetic acid-amido synthetase GH3.1 [K14487]
  129300248: indole-3-acetic acid-amido synthetase GH3.10-like isoform X1 [K14487]
  129312602: indole-3-acetic acid-amido synthetase GH3.6-like [K14487]
  129312612: indole-3-acetic acid-amido synthetase GH3.10-like [K14487]
  129313765: putative indole-3-acetic acid-amido synthetase GH3.9 isoform X1 [K14487]
  129315222: indole-3-acetic acid-amido synthetase GH3.10-like isoform X1 [K14487]
  129315289: indole-3-acetic acid-amido synthetase GH3.5-like [K14487]
  129315841: indole-3-acetic acid-amido synthetase GH3.6-like [K14487]
  129305041: auxin-responsive protein SAUR32-like [K14488]
  129292767: auxin-induced protein X10A-like [K14488]
  129306816: protein SMALL AUXIN UP-REGULATED RNA 12-like [K14488]
  129319033: protein SMALL AUXIN UP-REGULATED RNA 12-like [K14488]
  129293871: protein SMALL AUXIN UP-REGULATED RNA 12-like [K14488]
  129293885: indole-3-acetic acid-induced protein ARG7 [K14488]
  129307322: auxin-responsive protein SAUR21-like [K14488]
  129320012: protein SMALL AUXIN UP-REGULATED RNA 10-like [K14488]
  129294713: protein SMALL AUXIN UP-REGULATED RNA 51 [K14488]
  129320904: auxin-responsive protein SAUR32-like [K14488]
  129321777: indole-3-acetic acid-induced protein ARG7 [K14488]
  129296447: protein SMALL AUXIN UP-REGULATED RNA 16-like [K14488]
  129309536: uncharacterized protein LOC129309536 [K14488]
  129296917: auxin-responsive protein SAUR15-like [K14488]
  129297619: auxin-responsive protein SAUR50-like [K14488]
  129310006: auxin-induced protein 6B-like [K14488]
  129322973: protein SMALL AUXIN UP-REGULATED RNA 12 [K14488]
  129298719: protein SMALL AUXIN UP-REGULATED RNA 16-like [K14488]
  129298763: protein SMALL AUXIN UP-REGULATED RNA 12 [K14488]
  129285174: auxin-induced protein X10A-like [K14488]
  129285336: auxin-induced protein 15A-like [K14488]
  129299176: protein SMALL AUXIN UP-REGULATED RNA 12-like [K14488]
  129299351: indole-3-acetic acid-induced protein ARG7-like [K14488]
  129285492: auxin-induced protein X10A-like [K14488]
  129285493: auxin-induced protein X10A-like [K14488]
  129285692: protein SMALL AUXIN UP-REGULATED RNA 12-like [K14488]
  129285693: auxin-responsive protein SAUR24-like [K14488]
  129285821: auxin-induced protein X10A-like [K14488]
  129286066: auxin-responsive protein SAUR21-like [K14488]
  129300024: auxin-responsive protein SAUR71-like [K14488]
  129286650: auxin-induced protein 15A-like [K14488]
  129286727: auxin-induced protein 15A-like [K14488]
  129286728: auxin-induced protein X10A-like [K14488]
  129287262: auxin-responsive protein SAUR71-like [K14488]
  129287622: auxin-responsive protein SAUR15-like [K14488]
  129302581: auxin-responsive protein SAUR21-like [K14488]
  129314251: auxin-induced protein X10A-like [K14488]
  129314414: auxin-responsive protein SAUR71-like [K14488]
  129314531: auxin-induced protein X10A-like [K14488]
  129314532: auxin-induced protein 15A-like [K14488]
  129314549: auxin-induced protein 15A-like [K14488]
  129288882: auxin-responsive protein SAUR36-like [K14488]
  129314885: protein SMALL AUXIN UP-REGULATED RNA 16-like [K14488]
  129290119: protein SMALL AUXIN UP-REGULATED RNA 9-like [K14488]
  129303910: indole-3-acetic acid-induced protein ARG7 [K14488]
  129290933: uncharacterized protein LOC129290933 [K14488]
  129316276: auxin-responsive protein SAUR71 [K14488]
  129293390: uncharacterized protein LOC129293390 isoform X1 [K14488]
  129286196: uncharacterized protein LOC129286196 [K14488]
  129305088: auxin-binding protein T85 isoform X1 [K27415]
  129321887: receptor protein kinase TMK1-like isoform X1 [K00924; EC 2.7.11.1]
  129309153: receptor-like kinase TMK4 [K00924; EC 2.7.11.1]
  129318085: receptor protein kinase TMK1-like [K00924; EC 2.7.11.1]
  129313752: receptor protein kinase TMK1-like [K00924; EC 2.7.11.1]
  129316536: receptor-like kinase TMK4 [K00924; EC 2.7.11.1]
  129303062: receptor protein kinase TMK1 [K00924; EC 2.7.11.1]
  129311412: receptor protein kinase TMK1-like [K00924; EC 2.7.11.1]
  129321905: receptor protein kinase TMK1-like isoform X1 [K00924; EC 2.7.11.1]
  129289612: mitogen-activated protein kinase kinase 5-like [K13413; EC 2.7.12.2]
  129290451: mitogen-activated protein kinase kinase 4-like [K13413; EC 2.7.12.2]
  129313466: mitogen-activated protein kinase 3 [K20536; EC 2.7.11.24]
  129315037: mitogen-activated protein kinase homolog D5 isoform X1 [K14512; EC 2.7.11.24]
  129321274: L-tryptophan--pyruvate aminotransferase 1-like [K16903; EC 2.6.1.99]
  129309710: tryptophan aminotransferase-related protein 2 isoform X1 [K16903; EC 2.6.1.99]
  129322406: L-tryptophan--pyruvate aminotransferase 1-like [K16903; EC 2.6.1.99]
  129323101: L-tryptophan--pyruvate aminotransferase 1-like [K16903; EC 2.6.1.99]
  129290257: L-tryptophan--pyruvate aminotransferase 1-like [K16903; EC 2.6.1.99]
  129318460: protein phosphatase 2C 50-like [K14497; EC 3.1.3.16]
  129320003: probable protein phosphatase 2C 6 [K14497; EC 3.1.3.16]
  129320649: protein phosphatase 2C 50-like [K14497; EC 3.1.3.16]
  129309577: probable protein phosphatase 2C 6 isoform X1 [K14497; EC 3.1.3.16]
  129311887: LOW QUALITY PROTEIN: protein phosphatase 2C 51-like [K14497; EC 3.1.3.16]
  129303364: protein phosphatase 2C 53-like [K14497; EC 3.1.3.16]
  129315008: probable protein phosphatase 2C 24 isoform X1 [K14497; EC 3.1.3.16]
  129304024: protein phosphatase 2C 51-like [K14497; EC 3.1.3.16]
  129304113: protein phosphatase 2C 37-like [K14497; EC 3.1.3.16]
  129291110: ATPase 10, plasma membrane-type-like [K01535; EC 7.1.2.1]
  129320000: plasma membrane ATPase 4-like [K01535; EC 7.1.2.1]
  129320145: ATPase 11, plasma membrane-type-like [K01535; EC 7.1.2.1]
  129320421: ATPase 8, plasma membrane-type [K01535; EC 7.1.2.1]
  129294367: plasma membrane ATPase 4-like isoform X1 [K01535; EC 7.1.2.1]
  129295440: plasma membrane ATPase 1-like [K01535; EC 7.1.2.1]
  129308571: plasma membrane ATPase 4 [K01535; EC 7.1.2.1]
  129308713: ATPase 11, plasma membrane-type [K01535; EC 7.1.2.1]
  129296940: ATPase 11, plasma membrane-type-like [K01535; EC 7.1.2.1]
  129287667: ATPase 7, plasma membrane-type-like [K01535; EC 7.1.2.1]
  129288204: ATPase 10, plasma membrane-type-like [K01535; EC 7.1.2.1]
  129302302: plasma membrane ATPase 4 [K01535; EC 7.1.2.1]
  129289578: plasma membrane ATPase-like [K01535; EC 7.1.2.1]
  129290276: plasma membrane ATPase-like [K01535; EC 7.1.2.1]
  129318102: histidine kinase 2-like isoform X1 [K14489; EC 2.7.13.3]
  129308406: histidine kinase 3 [K14489; EC 2.7.13.3]
  129311256: histidine kinase 4 [K14489; EC 2.7.13.3]
  129291878: histidine-containing phosphotransfer protein 4 [K14490]
  129293394: histidine-containing phosphotransfer protein 1 [K14490]
  129294704: histidine-containing phosphotransfer protein 2-like [K14490]
  129309177: histidine-containing phosphotransfer protein 1-like [K14490]
  129299383: histidine-containing phosphotransfer protein 4-like [K14490]
  129287530: histidine-containing phosphotransfer protein 4-like [K14490]
  129315452: histidine-containing phosphotransfer protein 1-like isoform X1 [K14490]
  129289290: pseudo histidine-containing phosphotransfer protein 6-like [K14490]
  129290270: pseudo histidine-containing phosphotransfer protein 6-like [K14490]
  129318312: two-component response regulator ARR12-like [K14491]
  129320381: two-component response regulator ARR18 [K14491]
  129307963: two-component response regulator ORR26-like isoform X1 [K14491]
  129303182: two-component response regulator ARR12 [K14491]
  129319414: two-component response regulator ARR5-like isoform X1 [K14492]
  129307394: two-component response regulator ARR8 isoform X1 [K14492]
  129320493: two-component response regulator ARR9-like [K14492]
  129294158: two-component response regulator ORR4-like isoform X1 [K14492]
  129309101: two-component response regulator ARR6-like isoform X1 [K14492]
  129311608: two-component response regulator ARR5-like isoform X1 [K14492]
  129301609: two-component response regulator ARR17-like [K14492]
  129313435: two-component response regulator ORR9-like [K14492]
  129313538: two-component response regulator ARR9-like [K14492]
  129315315: two-component response regulator ORR9-like isoform X1 [K14492]
  129303510: two-component response regulator ARR17-like isoform X1 [K14492]
  129291441: gibberellin receptor GID1B-like isoform X1 [K14493; EC 3.-.-.-]
  129306381: gibberellin receptor GID1B-like [K14493; EC 3.-.-.-]
  129306992: gibberellin receptor GID1C-like [K14493; EC 3.-.-.-]
  129289266: gibberellin receptor GID1B-like [K14493; EC 3.-.-.-]
  129298360: F-box protein GID2-like [K14495]
  129300581: F-box protein GID2-like [K14495]
  129302141: F-box protein GID2-like [K14495]
  129308247: protein SLENDER RICE1-LIKE 1-like [K14494]
  129298406: DELLA protein GAI-like [K14494]
  129311219: DELLA protein GAIP-B [K14494]
  129303886: DELLA protein GAI-like [K14494]
  129288775: transcription factor PIF3-like isoform X1 [K12126]
  129297869: transcription factor PIF4-like isoform X1 [K16189]
  129304242: transcription factor PIF4-like [K16189]
  129317257: transcription factor PIF4-like [K16189]
  129306854: abscisic acid receptor PYL11-like [K14496]
  129318990: abscisic acid receptor PYL2 [K14496]
  129294140: abscisic acid receptor PYL4-like [K14496]
  129322844: abscisic acid receptor PYR1-like [K14496]
  129311710: abscisic acid receptor PYR1-like [K14496]
  129301199: abscisic acid receptor PYL8 [K14496]
  129288269: abscisic acid receptor PYL9-like [K14496]
  129288708: abscisic acid receptor PYL4 [K14496]
  129303395: abscisic acid receptor PYL4 [K14496]
  129289791: abscisic acid receptor PYL9-like [K14496]
  129303896: abscisic acid receptor PYL2-like [K14496]
  129293266: serine/threonine-protein kinase SRK2E-like [K14498; EC 2.7.11.1]
  129307177: serine/threonine-protein kinase SRK2A-like isoform X1 [K14498; EC 2.7.11.1]
  129320194: serine/threonine-protein kinase SRK2A-like isoform X1 [K14498; EC 2.7.11.1]
  129320428: serine/threonine-protein kinase SAPK2-like [K14498; EC 2.7.11.1]
  129294433: serine/threonine-protein kinase SAPK2 isoform X1 [K14498; EC 2.7.11.1]
  129308730: serine/threonine-protein kinase SRK2A-like [K14498; EC 2.7.11.1]
  129309160: serine/threonine-protein kinase SAPK2-like isoform X1 [K14498; EC 2.7.11.1]
  129296377: serine/threonine-protein kinase SAPK3-like isoform X1 [K14498; EC 2.7.11.1]
  129322341: serine/threonine-protein kinase SRK2I-like [K14498; EC 2.7.11.1]
  129284522: serine/threonine-protein kinase SAPK3-like [K14498; EC 2.7.11.1]
  129285457: LOW QUALITY PROTEIN: serine/threonine-protein kinase SRK2E [K14498; EC 2.7.11.1]
  129285862: serine/threonine-protein kinase SRK2B-like [K14498; EC 2.7.11.1]
  129300923: serine/threonine-protein kinase SRK2E-like [K14498; EC 2.7.11.1]
  129306310: protein ABSCISIC ACID-INSENSITIVE 5-like isoform X1 [K14432]
  129318444: bZIP transcription factor TRAB1-like isoform X1 [K14432]
  129306449: ABSCISIC ACID-INSENSITIVE 5-like protein 2 [K14432]
  129294469: protein ABSCISIC ACID-INSENSITIVE 5 [K14432]
  129294811: ABSCISIC ACID-INSENSITIVE 5-like protein 3 [K14432]
  129295644: ABSCISIC ACID-INSENSITIVE 5-like protein 2 isoform X1 [K14432]
  129321335: protein FD isoform X1 [K14432]
  129285303: ABSCISIC ACID-INSENSITIVE 5-like protein 7 [K14432]
  129312161: bZIP transcription factor 27 [K14432]
  129286644: bZIP transcription factor 12-like [K14432]
  129301744: G-box-binding factor 4-like isoform X1 [K14432]
  129314785: ABSCISIC ACID-INSENSITIVE 5-like protein 1 [K14432]
  129303450: ABSCISIC ACID-INSENSITIVE 5-like protein 2 [K14432]
  129304002: bZIP transcription factor TRAB1-like isoform X1 [K14432]
  129290879: ABSCISIC ACID-INSENSITIVE 5-like protein 2 isoform X1 [K14432]
  129304432: ABSCISIC ACID-INSENSITIVE 5-like protein 2 [K14432]
  129316838: ABSCISIC ACID-INSENSITIVE 5-like protein 2 [K14432]
  129318128: ethylene response sensor 1-like [K14509; EC 2.7.13.-]
  129306207: protein EIN4-like [K14509; EC 2.7.13.-]
  129320473: LOW QUALITY PROTEIN: ethylene receptor 2-like [K14509; EC 2.7.13.-]
  129308787: ethylene receptor 2 [K14509; EC 2.7.13.-]
  129321458: ethylene response sensor 1-like [K14509; EC 2.7.13.-]
  129300742: protein EIN4-like [K14509; EC 2.7.13.-]
  129315495: ethylene receptor isoform X1 [K14509; EC 2.7.13.-]
  129306128: LOW QUALITY PROTEIN: serine/threonine-protein kinase CTR1-like [K14510; EC 2.7.11.1]
  129313481: serine/threonine-protein kinase CTR1-like isoform X1 [K14510; EC 2.7.11.1]
  129313921: serine/threonine-protein kinase CTR1-like isoform X1 [K14510; EC 2.7.11.1]
  129309050: LOW QUALITY PROTEIN: ethylene-insensitive protein 2 [K14513]
  129318193: protein ETHYLENE INSENSITIVE 3-like [K14514]
  129318197: protein ETHYLENE INSENSITIVE 3-like [K14514]
  129320699: putative ETHYLENE INSENSITIVE 3-like 4 protein [K14514]
  129300210: ETHYLENE INSENSITIVE 3-like 1 protein [K14514]
  129315418: ETHYLENE INSENSITIVE 3-like 3 protein isoform X1 [K14514]
  129294374: EIN3-binding F-box protein 1-like [K14515]
  129320941: EIN3-binding F-box protein 2-like [K14515]
  129309380: EIN3-binding F-box protein 1-like [K14515]
  129303131: EIN3-binding F-box protein 1-like [K14515]
  129307027: ethylene-responsive transcription factor ERF094-like [K14516]
  129307794: ethylene-response factor C3-like [K14516]
  129321648: ethylene-response factor C3-like [K14516]
  129322730: ethylene-responsive transcription factor 1B-like [K14516]
  129309841: ethylene-responsive transcription factor 1B [K14516]
  129298287: ethylene-response factor C3-like [K14516]
  129305971: BRASSINOSTEROID INSENSITIVE 1-associated receptor kinase 1-like [K13416; EC 2.7.10.1, 2.7.11.1]
  129305972: BRASSINOSTEROID INSENSITIVE 1-associated receptor kinase 1-like isoform X1 [K13416; EC 2.7.10.1, 2.7.11.1]
  129306333: BRASSINOSTEROID INSENSITIVE 1-associated receptor kinase 1-like [K13416; EC 2.7.10.1, 2.7.11.1]
  129306335: BRASSINOSTEROID INSENSITIVE 1-associated receptor kinase 1-like [K13416; EC 2.7.10.1, 2.7.11.1]
  129285651: BRASSINOSTEROID INSENSITIVE 1-associated receptor kinase 1-like isoform X1 [K13416; EC 2.7.10.1, 2.7.11.1]
  129320170: LOW QUALITY PROTEIN: brassinosteroid LRR receptor kinase-like [K13415; EC 2.7.10.1, 2.7.11.1]
  129309282: brassinosteroid LRR receptor kinase [K13415; EC 2.7.10.1, 2.7.11.1]
  129318657: LOW QUALITY PROTEIN: BRI1 kinase inhibitor 1-like [K14499]
  129302163: BRI1 kinase inhibitor 1-like [K14499]
  129321443: serine/threonine-protein kinase BSK2 isoform X1 [K14500; EC 2.7.11.1]
  129322169: serine/threonine-protein kinase BSK7-like [K14500; EC 2.7.11.1]
  129310767: serine/threonine-protein kinase BSK7-like [K14500; EC 2.7.11.1]
  129285468: serine/threonine-protein kinase BSK1 isoform X1 [K14500; EC 2.7.11.1]
  129303280: serine/threonine-protein kinase BSK1-like [K14500; EC 2.7.11.1]
  129289617: serine/threonine-protein kinase BSK3 [K14500; EC 2.7.11.1]
  129290625: serine/threonine-protein kinase BSK3-like isoform X1 [K14500; EC 2.7.11.1]
  129305748: shaggy-related protein kinase eta-like [K14502; EC 2.7.11.1]
  129298563: shaggy-related protein kinase eta isoform X1 [K14502; EC 2.7.11.1]
  129299263: shaggy-related protein kinase eta-like [K14502; EC 2.7.11.1]
  129312961: shaggy-related protein kinase eta-like [K14502; EC 2.7.11.1]
  129315770: shaggy-related protein kinase eta-like isoform X1 [K14502; EC 2.7.11.1]
  129319055: protein BRASSINAZOLE-RESISTANT 1 [K14503]
  129284543: BES1/BZR1 homolog protein 2-like [K14503]
  129299826: xyloglucan endotransglucosylase/hydrolase protein 22-like [K14504; EC 2.4.1.207]
  129299827: probable xyloglucan endotransglucosylase/hydrolase protein 23 [K14504; EC 2.4.1.207]
  129299828: probable xyloglucan endotransglucosylase/hydrolase protein 23 [K14504; EC 2.4.1.207]
  129299829: xyloglucan endotransglucosylase/hydrolase protein 22-like [K14504; EC 2.4.1.207]
  129320506: xyloglucan endotransglucosylase/hydrolase protein 22-like [K14504; EC 2.4.1.207]
  129320507: probable xyloglucan endotransglucosylase/hydrolase protein 23 [K14504; EC 2.4.1.207]
  129320509: probable xyloglucan endotransglucosylase/hydrolase protein 23 [K14504; EC 2.4.1.207]
  129320511: xyloglucan endotransglucosylase/hydrolase protein 22-like [K14504; EC 2.4.1.207]
  129293620: cyclin-D3-1-like [K14505]
  129310295: cyclin-D3-3-like [K14505]
  129322862: LOW QUALITY PROTEIN: cyclin-D3-2 [K14505]
  129286600: cyclin-D3-1-like [K14505]
  129303495: cyclin-D3-1-like isoform X1 [K14505]
  129291174: jasmonoyl--L-amino acid synthetase JAR4-like [K14506; EC 6.3.2.52]
  129291598: jasmonoyl--L-amino acid synthetase JAR4-like [K14506; EC 6.3.2.52]
  129301529: jasmonoyl--L-amino acid synthetase JAR4-like [K14506; EC 6.3.2.52]
  129288680: jasmonoyl--L-amino acid synthetase JAR4-like [K14506; EC 6.3.2.52]
  129294427: coronatine-insensitive protein 1-like [K13463]
  129303103: coronatine-insensitive protein 1-like [K13463]
  129291777: jasmonate ZIM domain-containing protein 1-like [K13464]
  129308423: protein TIFY 3B [K13464]
  129296376: protein TIFY 10A-like [K13464]
  129309471: protein TIFY 10A [K13464]
  129297689: protein TIFY 6B-like isoform X1 [K13464]
  129310341: protein TIFY 6B-like [K13464]
  129322915: LOW QUALITY PROTEIN: protein TIFY 10b-like [K13464]
  129298401: protein TIFY 6B-like [K13464]
  129312123: protein TIFY 10A-like [K13464]
  129285872: protein TIFY 6B-like isoform X1 [K13464]
  129289517: jasmonate ZIM domain-containing protein 1-like [K13464]
  129322686: transcription factor MYC2 [K13422]
  129304954: BTB/POZ domain and ankyrin repeat-containing protein NOOT2-like [K14508]
  129318170: BTB/POZ domain and ankyrin repeat-containing protein NPR1-like [K14508]
  129319845: LOW QUALITY PROTEIN: BTB/POZ domain and ankyrin repeat-containing protein NPR1-like [K14508]
  129299597: BTB/POZ domain and ankyrin repeat-containing protein NOOT2-like [K14508]
  129285649: BTB/POZ domain and ankyrin repeat-containing protein NPR1 [K14508]
  129288962: BTB/POZ domain and ankyrin repeat-containing protein NOOT2-like [K14508]
  129319896: transcription factor TGA4 isoform X1 [K14431]
  129307170: bZIP transcription factor TGA10-like isoform X1 [K14431]
  129294315: transcription factor TGA7-like [K14431]
  129308670: transcription factor TGA1 [K14431]
  129322550: bZIP transcription factor TGA10 [K14431]
  129310589: transcription factor TGA2.3-like isoform X1 [K14431]
  129299181: transcription factor TGA2-like [K14431]
  129299292: LOW QUALITY PROTEIN: transcription factor TGA2-like [K14431]
  129313724: transcription factor TGA9 isoform X1 [K14431]
  129315237: transcription factor TGA2.3-like [K14431]
  129315577: transcription factor TGA2.2-like [K14431]
  129316847: transcription factor TGA9-like isoform X1 [K14431]
  129305091: pathogenesis-related protein 1-like [K13449]
  129305378: pathogenesis-related leaf protein 6-like [K13449]
  129306707: pathogenesis-related protein 1-like [K13449]
  129296206: pathogenesis-related protein 1C-like [K13449]
  129296208: pathogenesis-related protein 1-like [K13449]
  129297261: pathogenesis-related protein 1-like [K13449]
  129297262: pathogenesis-related protein 1-like [K13449]
  129284805: pathogenesis-related protein 1C-like [K13449]
  129284807: pathogenesis-related protein 1C-like [K13449]
  129299366: pathogenesis-related leaf protein 6-like [K13449]
  129299367: pathogenesis-related protein 1-like [K13449]
  129286739: pathogenesis-related protein 1-like [K13449]
  129286743: pathogenesis-related protein 1-like [K13449]
  129286796: pathogenesis-related protein 1-like [K13449]
  129287098: pathogenesis-related protein 1-like [K13449]
  129287124: pathogenesis-related leaf protein 4-like [K13449]
  129287130: pathogenesis-related protein 1-like [K13449]
  129287155: pathogenesis-related leaf protein 4-like [K13449]
  129304827: pathogenesis-related protein 1-like [K13449]
  129321222: phytosulfokines 3-like [K27627]
  129321252: phytosulfokines-like [K27627]
  129312175: phytosulfokines 3-like [K27627]
  129295452: phytosulfokines-like [K27627]
  129310948: putative phytosulfokines 6 [K27627]
  129321400: phytosulfokines-like [K27627]
  129313447: phytosulfokine receptor 2 [K27626; EC 2.7.11.1]
  129317898: calmodulin-7 [K02183]
  129319189: calcium-binding protein CP1-like [K02183]
  129319677: calcium-binding protein CP1-like [K02183]
  129307359: calmodulin-2 [K02183]
  129295638: calmodulin [K02183]
  129309588: calmodulin [K02183]
  129322510: probable calcium-binding protein CML46 [K02183]
  129309846: calcium-binding protein CP1-like [K02183]
  129299167: calcium-binding protein CP1-like [K02183]
  129303186: calmodulin-7-like [K02183]
  129289762: probable calcium-binding protein CML46 [K02183]
  129304445: probable calcium-binding protein CML46 [K02183]
  129291309: calcium-dependent protein kinase 13 [K13412; EC 2.7.11.1]
  129305848: LOW QUALITY PROTEIN: calcium-dependent protein kinase 26-like [K13412; EC 2.7.11.1]
  129318353: calcium-dependent protein kinase 33 [K13412; EC 2.7.11.1]
  129318567: calcium-dependent protein kinase 2-like [K13412; EC 2.7.11.1]
  129292812: calcium-dependent protein kinase 1 [K13412; EC 2.7.11.1]
  129293568: calcium-dependent protein kinase 11-like [K13412; EC 2.7.11.1]
  129320281: calcium-dependent protein kinase SK5-like isoform X1 [K13412; EC 2.7.11.1]
  129320487: calcium-dependent protein kinase 10-like [K13412; EC 2.7.11.1]
  129308516: calcium-dependent protein kinase SK5 isoform X1 [K13412; EC 2.7.11.1]
  129296072: calcium-dependent protein kinase 2-like [K13412; EC 2.7.11.1]
  129296943: calcium-dependent protein kinase 10-like [K13412; EC 2.7.11.1]
  129310128: calcium-dependent protein kinase 10-like [K13412; EC 2.7.11.1]
  129298047: calcium and calcium/calmodulin-dependent serine/threonine-protein kinase-like isoform X1 [K13412; EC 2.7.11.1]
  129311099: calcium-dependent protein kinase 26-like [K13412; EC 2.7.11.1]
  129284627: calcium-dependent protein kinase 18-like [K13412; EC 2.7.11.1]
  129285024: calcium-dependent protein kinase 26 isoform X1 [K13412; EC 2.7.11.1]
  129285976: calcium-dependent protein kinase 2-like [K13412; EC 2.7.11.1]
  129286554: calcium-dependent protein kinase 32 [K13412; EC 2.7.11.1]
  129312145: calcium-dependent protein kinase 1-like isoform X1 [K13412; EC 2.7.11.1]
  129313102: calcium-dependent protein kinase 24 [K13412; EC 2.7.11.1]
  129313387: calcium-dependent protein kinase 11 [K13412; EC 2.7.11.1]
  129302782: calcium-dependent protein kinase 2-like [K13412; EC 2.7.11.1]
  129288573: calcium-dependent protein kinase 13-like [K13412; EC 2.7.11.1]
  129303011: calcium-dependent protein kinase 2-like [K13412; EC 2.7.11.1]
  129315098: calcium and calcium/calmodulin-dependent serine/threonine-protein kinase-like isoform X1 [K13412; EC 2.7.11.1]
  129303936: LOW QUALITY PROTEIN: calcium-dependent protein kinase 29 [K13412; EC 2.7.11.1]
  129290742: LOW QUALITY PROTEIN: calcium-dependent protein kinase 20-like [K13412; EC 2.7.11.1]
  129304448: calcium-dependent protein kinase 32-like [K13412; EC 2.7.11.1]
  129304560: calcium-dependent protein kinase 20-like isoform X1 [K13412; EC 2.7.11.1]
  129311088: CDPK-related kinase 5 [K13412; EC 2.7.11.1]
  129299760: CDPK-related kinase 7-like [K13412; EC 2.7.11.1]
  129301468: CDPK-related kinase 5-like [K13412; EC 2.7.11.1]
  129290802: LOW QUALITY PROTEIN: CDPK-related kinase 3 [K13412; EC 2.7.11.1]
  129303626: LOW QUALITY PROTEIN: CDPK-related kinase 4-like [K13412; EC 2.7.11.1]
  129293649: CDPK-related kinase 7-like [K13412; EC 2.7.11.1]
  129292705: CDPK-related kinase 5-like isoform X1 [K13412; EC 2.7.11.1]
  129295585: CDPK-related kinase 7-like [K13412; EC 2.7.11.1]
  129292782: glutamine synthetase leaf isozyme, chloroplastic [K01915; EC 6.3.1.2]
  129295483: glutamine synthetase nodule isozyme-like [K01915; EC 6.3.1.2]
  129309070: glutamine synthetase leaf isozyme, chloroplastic-like [K01915; EC 6.3.1.2]
  129297846: glutamine synthetase nodule isozyme-like [K01915; EC 6.3.1.2]
  129303149: glutamine synthetase nodule isozyme [K01915; EC 6.3.1.2]
  129315802: glutamine synthetase nodule isozyme-like [K01915; EC 6.3.1.2]
  129320557: cyclic nucleotide-gated ion channel 17-like [K27629]
  129305949: probable indole-3-pyruvate monooxygenase YUCCA10 [K11816; EC 1.14.13.168]
  129292742: probable indole-3-pyruvate monooxygenase YUCCA8 [K11816; EC 1.14.13.168]
  129294100: probable indole-3-pyruvate monooxygenase YUCCA4 [K11816; EC 1.14.13.168]
  129307215: probable indole-3-pyruvate monooxygenase YUCCA8 [K11816; EC 1.14.13.168]
  129294723: indole-3-pyruvate monooxygenase YUCCA6-like [K11816; EC 1.14.13.168]
  129294743: indole-3-pyruvate monooxygenase YUCCA6-like [K11816; EC 1.14.13.168]
  129308991: probable indole-3-pyruvate monooxygenase YUCCA10 [K11816; EC 1.14.13.168]
  129308992: probable indole-3-pyruvate monooxygenase YUCCA10 [K11816; EC 1.14.13.168]
  129310148: probable indole-3-pyruvate monooxygenase YUCCA3 [K11816; EC 1.14.13.168]
  129298489: probable indole-3-pyruvate monooxygenase YUCCA10 [K11816; EC 1.14.13.168]
  129298486: LOW QUALITY PROTEIN: probable indole-3-pyruvate monooxygenase YUCCA4 [K11816; EC 1.14.13.168]
  129298490: probable indole-3-pyruvate monooxygenase YUCCA10 [K11816; EC 1.14.13.168]
  129299012: indole-3-pyruvate monooxygenase YUCCA6-like [K11816; EC 1.14.13.168]
  129312572: probable indole-3-pyruvate monooxygenase YUCCA10 [K11816; EC 1.14.13.168]
  129301299: probable indole-3-pyruvate monooxygenase YUCCA10 [K11816; EC 1.14.13.168]
  129301814: probable indole-3-pyruvate monooxygenase YUCCA11 [K11816; EC 1.14.13.168]
  129289530: indole-3-pyruvate monooxygenase YUCCA2-like [K11816; EC 1.14.13.168]
  129314694: U-box domain-containing protein 13-like isoform X1 [K27628; EC 2.3.2.27]
